EMBL GEMs Streptomyces nodosus ATCC 14899: Glycerolipid metabolism
Organism: Streptomyces nodosus ATCC 14899
3 reactions and 5 genes.
The model file names no subsystems; reactions are grouped by the subsystem or pathway that their identifiers have in BiGG, VMH, KEGG or MetaCyc, so a group may be only a fragment of its pathway.

reaction | equation | compartment | EC | gene rule | PMID
Alcohol dehydrogenase  glycerol  NADP | D-Glyceraldehyde + H+ + NADPH → Glycerol + NADP+ | cytosol | 1.1.1.72 | CP978_RS32395 | -
Dihydroxyacetone kinase | ATP + Dihydroxyacetone → ADP + Dihydroxyacetone phosphate + H+ | cytosol | 2.7.1.29 | CP978_RS06905 | -
D-Glyceraldehyde dehydrogenase | D-Glyceraldehyde + H2O + NAD+ → (R)-Glycerate + 2 H+ + NADH | cytosol | 1.2.1.3 | CP978_RS18855 or CP978_RS21120 or exaC | -